XMP biosynthesis via de novo pathway in Riemerella columbipharyngis

Class: Purine metabolism. Proteins placed by automatic annotation (unreviewed entries).

Sub-pathway: XMP from IMP
Step 1 of 1: IMP dehydrogenase (EC 1.1.1.205). Genes: guaB (SAMN05421544_10864, A0A1G7CIT8)
  IMP + NAD(+) + H2O = XMP + NADH + H(+) [RHEA:11708]
